Pathway: Fructose and mannose metabolism - Pseudomonas tritici
KEGG pathway ptrt00051
Organism: Pseudomonas tritici (Prokaryotes > Bacteria > other Gammaproteobacteria > Pseudomonas)
The steps and any description are KEGG's general ones. This genome's genes are matched to them by orthology.
Class: Metabolism > Carbohydrate metabolism

GDP-Man biosynthesis, Fru-6P => GDP-Man (module M01000, complete in this genome):
Step 1: D-Fructose 6-phosphate <=> D-Mannose 6-phosphate. D-Mannose 6-phosphate <=> D-Fructose 6-phosphate (R00772, EC 5.3.1.8). Catalysed by mannose-1-phosphate guanylyltransferase / mannose-6-phosphate isomerase: HU722_0006110, HU722_0010595.
Step 2: D-Mannose 6-phosphate <=> D-Mannose 1-phosphate (R01818, EC 5.4.2.8). Catalysed by phosphomannomutase / phosphoglucomutase: HU722_0000120.
Step 3: D-Mannose 1-phosphate => GDP-mannose. GTP + D-Mannose 1-phosphate <=> Diphosphate + GDP-mannose (R00885, EC 2.7.7.13). Catalysed by mannose-1-phosphate guanylyltransferase: HU722_0012635; mannose-1-phosphate guanylyltransferase / mannose-6-phosphate isomerase: HU722_0006110, HU722_0010595.

GDP-L-Fuc biosynthesis, GDP-Man => GDP-L-Fuc (module M01016, complete in this genome):
Step 1: GDP-mannose => GDP-4-dehydro-6-deoxy-D-mannose. GDP-mannose <=> GDP-4-dehydro-6-deoxy-D-mannose + H2O (R00888, EC 4.2.1.47). Catalysed by GDPmannose 4,6-dehydratase: gmd (HU722_0012615).
Step 2: GDP-4-dehydro-6-deoxy-D-mannose => GDP-L-fucose. GDP-L-fucose + NADP+ <=> GDP-4-dehydro-6-deoxy-D-mannose + NADPH + H+ (R05692, EC 1.1.1.271). Catalysed by GDP-L-fucose synthase: HU722_0012620.

Further reactions:
D-Fructose => D-Fructose 6-phosphate. ATP + D-Fructose <=> ADP + D-Fructose 6-phosphate (R00760, EC 2.7.1.4). Catalysed by fructokinase: HU722_0013545.
D-Fructose 1,6-bisphosphate => D-Fructose 6-phosphate. D-Fructose 1,6-bisphosphate + H2O <=> D-Fructose 6-phosphate + Orthophosphate (R00762, EC 3.1.3.11). Catalysed by fructose-1,6-bisphosphatase I: HU722_0002680.
D-Fructose 1,6-bisphosphate <=> D-Glyceraldehyde 3-phosphate. D-Fructose 1,6-bisphosphate <=> Glycerone phosphate + D-Glyceraldehyde 3-phosphate (R01068, EC 4.1.2.13). Catalysed by fructose-bisphosphate aldolase, class II: fba (HU722_0027505).
D-Glyceraldehyde 3-phosphate <=> Glycerone phosphate (R01015, EC 5.3.1.1). Catalysed by triosephosphate isomerase (TIM): tpiA (HU722_0025080).
D-Fructose 1-phosphate <=> Glycerone phosphate + D-Glyceraldehyde (R02568, EC 4.1.2.13). Catalysed by fructose-bisphosphate aldolase, class II: fba.
D-Fructose 1-phosphate => D-Fructose 1,6-bisphosphate. ATP + D-Fructose 1-phosphate <=> ADP + D-Fructose 1,6-bisphosphate (R13203, EC 2.7.1.56). Catalysed by 1-phosphofructokinase: pfkB (HU722_0005250).
D-Fructose => D-Fructose 1-phosphate. Protein N(pi)-phospho-L-histidine + D-Fructose <=> Protein histidine + D-Fructose 1-phosphate (R03232, EC 2.7.1.202). Catalysed by fructose PTS system EIIBC or EIIC component: HU722_0005255.
GDP-mannose => GDP-D-mannuronate. GDP-mannose + H2O + 2 NAD+ <=> GDP-D-mannuronate + 2 NADH + 2 H+ (R00880, EC 1.1.1.132). Catalysed by GDP-mannose 6-dehydrogenase: HU722_0006165.
GDP-D-mannuronate => (beta-D-Mannuronate)n. GDP-D-mannuronate + (beta-D-Mannuronate)n <=> (beta-D-Mannuronate)n + GDP (R08692, EC 2.4.1.33). Catalysed by mannuronan synthase: alg8 (HU722_0006160); mannuronan synthase: HU722_0006155.
(beta-D-Mannuronate)n <=> (Alginate)n (R08693, EC 5.1.3.37). Catalysed by mannuronan 5-epimerase: algG (HU722_0006140).
(Alginate)n <=> Oligouronide with 4-deoxy-alpha-L-erythro-hex-4-enopyranuronosyl group (R03706, EC 4.2.2.3). Catalysed by poly(beta-D-mannuronate) lyase: HU722_0006130.
L-Rhamnofuranose => L-Rhamnono-1,4-lactone. L-Rhamnofuranose + NAD+ <=> L-Rhamnono-1,4-lactone + NADH + H+ (R03942, EC 1.1.1.173). Catalysed by L-rhamnose 1-dehydrogenase: HU722_0013875.
L-Rhamnonate => 2-Dehydro-3-deoxy-L-rhamnonate. L-Rhamnonate <=> 2-Dehydro-3-deoxy-L-rhamnonate + H2O (R03774, EC 4.2.1.90). Catalysed by L-rhamnonate dehydratase: rhmD (HU722_0013905).
alpha-D-Glucose <=> D-Fructose (R00878, EC 5.3.1.5). Catalysed by xylose isomerase: xylA (HU722_0011800).
D-Allose 6-phosphate <=> D-Allulose 6-phosphate (R09030, EC 5.3.1.6). Catalysed by ribose 5-phosphate isomerase B: rpiB (HU722_0011840).
L-Fucose => L-Fucono-1,5-lactone. L-Fucose + NAD+ <=> L-Fucono-1,5-lactone + NADH + H+ (R08926, EC 1.1.1.122). Catalysed by D-threo-aldose 1-dehydrogenase: HU722_0012790.
L-Fucono-1,5-lactone => L-Fuconate. L-Fucono-1,5-lactone + H2O <=> L-Fuconate (R10689, EC 3.1.1.120). Catalysed by L-fucono-1,5-lactonase: HU722_0013890.
L-Rhamnose => L-Rhamnono-1,4-lactone. L-Rhamnose + NADP+ <=> L-Rhamnono-1,4-lactone + NADPH + H+ (R10788, EC 1.1.1.377, 1.1.1.378). Catalysed by L-rhamnose 1-dehydrogenase: HU722_0013875.
L-Rhamnose => L-Rhamnono-1,4-lactone. L-Rhamnose + NAD+ <=> L-Rhamnono-1,4-lactone + NADH + H+ (R10995, EC 1.1.1.378). Catalysed by L-rhamnose 1-dehydrogenase: HU722_0013875.
Mannitol <=> D-Fructose. Mannitol + NAD+ <=> D-Fructose + NADH + H+ (R00868, EC 1.1.1.67). Catalysed by mannitol 2-dehydrogenase: HU722_0013555.
D-Mannitol 1-phosphate <=> Mannitol. D-Mannitol 1-phosphate + H2O <=> Mannitol + Orthophosphate (R02167, EC 3.1.3.22). Catalysed by mannitol-1-/sugar-/sorbitol-6-phosphatase: HU722_0019310.

Modules complete in this genome:
GDP-L-Fuc biosynthesis, GDP-Man => GDP-L-Fuc (M01016)
GDP-Man biosynthesis, Fru-6P => GDP-Man (M01000)
